Organism: Brachypodium distachyon
Source: MapMan bin assignment (PLAZA 5.0)

Genes assigned to this bin (1):
- LOC100840860 (thioredoxin domain-containing protein PLP3B)

MapMan bin: Cytoskeleton organisation > microtubular network > microtubule Tubulin heterodimer formation > CCT-interacting tubulin folding cofactor (PLP3)
Identifier: 20.1.2.3
Parent bin: Cytoskeleton organisation > microtubular network > microtubule Tubulin heterodimer formation
